L-lysine biosynthesis via DAP pathway in Neotamlana nanhaiensis

Class: Amino-acid biosynthesis. Proteins placed by automatic annotation (unreviewed entries).

Sub-pathway: (S)-tetrahydrodipicolinate from L-aspartate
Step 1 of 4: aspartate kinase (EC 2.7.2.4). Genes: PK35_12955 (A0A0D7VXT5), PK35_03650 (A0A0D7W438)
  L-aspartate + ATP = 4-phospho-L-aspartate + ADP [RHEA:23776]
Step 1 of 4: aspartate kinase (EC 2.7.2.4); homoserine dehydrogenase (EC 1.1.1.3). Genes: PK35_07645 (A0A0D7W1D2)
  L-aspartate + ATP = 4-phospho-L-aspartate + ADP [RHEA:23776]
  L-homoserine + NAD(+) = L-aspartate 4-semialdehyde + NADH + H(+) [RHEA:15757]
  L-homoserine + NADP(+) = L-aspartate 4-semialdehyde + NADPH + H(+) [RHEA:15761]
Step 1 of 4: aspartate kinase (EC 2.7.2.4); homoserine dehydrogenase (EC 1.1.1.3). Genes: PK35_09975 (A0A0D7W1E3)
  L-aspartate + ATP = 4-phospho-L-aspartate + ADP [RHEA:23776]
  L-homoserine + NADP(+) = L-aspartate 4-semialdehyde + NADPH + H(+) [RHEA:15761]
  L-homoserine + NAD(+) = L-aspartate 4-semialdehyde + NADH + H(+) [RHEA:15757]
Step 2 of 4: aspartate-semialdehyde dehydrogenase (EC 1.2.1.11). Genes: asd (PK35_04575, A0A0D7W5N7)
  L-aspartate 4-semialdehyde + phosphate + NADP(+) = 4-phospho-L-aspartate + NADPH + H(+) [RHEA:24284]
Step 3 of 4: 4-hydroxy-tetrahydrodipicolinate synthase (EC 4.3.3.7). Genes: dapA (PK35_01950, A0A0D7W601)
  L-aspartate 4-semialdehyde + pyruvate = (2S,4S)-4-hydroxy-2,3,4,5-tetrahydrodipicolinate + H2O + H(+) [RHEA:34171]
Step 4 of 4: 4-hydroxy-tetrahydrodipicolinate reductase (EC 1.17.1.8). Genes: dapB (PK35_11070, A0A0D7VZ69)
  (S)-2,3,4,5-tetrahydrodipicolinate + NADP(+) + H2O = (2S,4S)-4-hydroxy-2,3,4,5-tetrahydrodipicolinate + NADPH + H(+) [RHEA:35331]
  (S)-2,3,4,5-tetrahydrodipicolinate + NAD(+) + H2O = (2S,4S)-4-hydroxy-2,3,4,5-tetrahydrodipicolinate + NADH + H(+) [RHEA:35323]

Sub-pathway: DL-2,6-diaminopimelate from LL-2,6-diaminopimelate
Step 1 of 1: diaminopimelate epimerase (EC 5.1.1.7). Genes: dapF (PK35_02050, A0A0D7W7A2)
  (2S,6S)-2,6-diaminopimelate = meso-2,6-diaminopimelate [RHEA:15393]

Sub-pathway: L-lysine from DL-2,6-diaminopimelate
Step 1 of 1: diaminopimelate decarboxylase (EC 4.1.1.20). Genes: lysA (PK35_02570, A0A0D7W6J8)
  meso-2,6-diaminopimelate + H(+) = L-lysine + CO2 [RHEA:15101]
